UDP-N-acetyl-alpha-D-glucosamine biosynthesis in Thermoleptolyngbya sichuanensis A183

Class: Nucleotide-sugar biosynthesis. Proteins placed by automatic annotation (unreviewed entries).

Sub-pathway: UDP-N-acetyl-alpha-D-glucosamine from N-acetyl-alpha-D-glucosamine 1-phosphate
Step 1 of 1: UDP-N-acetylglucosamine diphosphorylase (EC 2.7.7.23); glucosamine-1-phosphate N-acetyltransferase (EC 2.3.1.157). Genes: glmU (HPC62_01085, A0A6M8B9Y4)
  N-acetyl-alpha-D-glucosamine 1-phosphate + UTP + H(+) = UDP-N-acetyl-alpha-D-glucosamine + diphosphate [RHEA:13509]
  alpha-D-glucosamine 1-phosphate + acetyl-CoA = N-acetyl-alpha-D-glucosamine 1-phosphate + CoA + H(+) [RHEA:13725]
